Organism: Cucumis melo
Source: MuskmelonCyc enzyme list, placed on PMN pathways by enzyme name (computationally predicted pathway/genome database)

Steps:
1. ternatin C5 + 1-O-coumaroyl-β-D-glucose => ternatin C3 + D-glucopyranose (EC 2.3.1.-)
   enzyme: delphinidin 3-(6\"-malonyl)glucoside-3',5'-diglucoside 6\"'-p-coumaroyltransferase, encoded by MELO3C016830.2, MELO3C032309.2, MELO3C032310.2, MELO3C032313.2

Genes (4): MELO3C016830.2, MELO3C032309.2, MELO3C032310.2, MELO3C032313.2

The pathway described above is: ternatin C3 biosynthesis

Identifier: PWY-7280
Pathway class: Anthocyanin Biosynthesis
Linked pathways: ternatin C5 -> ternatin C5 biosynthesis
Expected taxonomic range: Magnoliopsida
Expected taxonomic range: Magnoliopsida
References: PMID 12482461, 14568080, 8991946, 9834153, 20054474

Summary (from the reference record of this pathway):
Ternatins are a group of 15 polyacetylated delphinidin glucosides that confer blue color to the petals of butterfly pea (Clitoria ternatea). The general structure of ternatins consists of malonylated delphinidin 3,3',5'-triglucosides having 3',5'-side chains with alternating D-glucose and p-coumaric acid units of varying lengths [PMID 8991946] [PMID 12482461]. Ternatins are categorized into three major groups, the A, B and D series that are characterized by either two D-glucose attached to the 3' and 5' position of the B-ring (A-series), a D-glucose and an acylated (p-coumaric acid) glucose chain (B-series) or two acylated glucose units (D-series) affixed to this position [PMID 9834153]. The variation of flower color depends on the chemical composition of the involved anthocyanins [PMID 20054474]. The blue flower color of butterfly-pea changes to other hues, such as mauve and white because of the lack of ternatins that contain acylated glucose units and an overall decreased content of anthocyanins [PMID 14568080]. The simplest ternatin is ternatin C5 (see ternatin C5 biosynthesis), which is the starting point for the formation of more complex ternatins, such as ternatin C3 (this pathway) and the most complex ternatin A1 and its intermediates. Ternatin C3 is an intermediate towards the formation of ternatin A1 which is formed through a series of acylation and glucosylation steps, however, the actual sequence and corresponding enzymes of this pathway remain to be characterized. The enzyme catalyzing the acylation of ternatin C5 to form ternatin C3 has been purified and cloned from petals of Clitoria ternatea and shown to belong to the class of serine carboxypeptide like acyltransferases utilizing 1-O-(4-coumaroyl)-β-D-glucose as acyl donor.
